Protein translocation > chloroplast
Arabidopsis thaliana, MapMan bin assignment (MapMan store resource 532)

Identifier: 23.1
Parent bin: Protein translocation
Child terms with annotated genes: Protein translocation > chloroplast > outer envelope insertion system (2); Protein translocation > chloroplast > outer envelope TOC translocation system (11); Protein translocation > chloroplast > inner envelope TIC translocation system (22); Protein translocation > chloroplast > inner envelope Sec2 post-import insertion system (3); Protein translocation > chloroplast > thylakoid membrane Sec1 translocation system (3); Protein translocation > chloroplast > thylakoid membrane Tat translocation system (3); Protein translocation > chloroplast > thylakoid membrane SRP insertion system (8); Protein translocation > chloroplast > thylakoid tail-anchored protein insertion system (2)

Protein translocation > chloroplast > outer envelope insertion system (2):
AKR2B AKR2

Protein translocation > chloroplast > outer envelope TOC translocation system (11):
- TOC34 (translocon at the outer envelope membrane of chloroplasts 34)
- AT4G32250 (Protein kinase superfamily protein)
- TOC159 (translocon at the outer envelope membrane of chloroplasts 159)
- TOC64-III (translocon at the outer membrane of chloroplasts 64-III)
- TOC33 (translocon at the outer envelope membrane of chloroplasts 33)
- TOC120 (translocon outer complex protein 120)
- TOC75-IV (Outer membrane OMP85 family protein)
- J8 (Chaperone DnaJ-domain superfamily protein)
- TOC132 (multimeric translocon complex in the outer envelope membrane 132)
- TOC75-III (translocon at the outer envelope membrane of chloroplasts 75-III)
- Toc90 (Avirulence induced gene (AIG1) family protein)

Protein translocation > chloroplast > inner envelope TIC translocation system (22):
- AT1G04945 (HIT-type Zinc finger family protein)
- AT3G02450 (cell division protein ftsH)
- AT4G11410 (NAD(P)-binding Rossmann-fold superfamily protein)
- AT4G23420 (NAD(P)-binding Rossmann-fold superfamily protein)
- AT5G01590 (histone-lysine N-methyltransferase ATXR3-like protein)
- emb1211 (MORN (Membrane Occupation and Recognition Nexus) repeat-containing protein)
- EMB2083 (AAA-type ATPase family protein)
- emb2410 (embryo defective 2410)
- EMB3144 (AAA-type ATPase family protein)
- FTSH12 (FTSH protease 12)
- MDH (malate dehydrogenase)
- TIC110 (translocon at the inner envelope membrane of chloroplasts 110)
- Tic20-I (translocon at the inner envelope membrane of chloroplasts 20)
- Tic20-IV (translocon at the inner envelope membrane of chloroplasts 20-IV)
- Tic22-III (Tic22-like family protein)
- Tic22-IV (Tic22-like family protein)
- Tic32-IVa (NAD(P)-binding Rossmann-fold superfamily protein)
- TIC40 (hydroxyproline-rich glycoprotein family protein)
- TIC55-II (translocon at the inner envelope membrane of chloroplasts 55-II)
- Tic62 (NAD(P)-binding Rossmann-fold superfamily protein)
- ycf1
- ycf2 (Ycf2)

Protein translocation > chloroplast > inner envelope Sec2 post-import insertion system (3):
- AT4G38490 (uncharacterized protein)
- SCY2 (SecY protein transport family protein)
- SECA2 (Preprotein translocase SecA family protein)

Protein translocation > chloroplast > thylakoid membrane Sec1 translocation system (3):
AGY1, SCY1, SECE1

Protein translocation > chloroplast > thylakoid membrane Tat translocation system (3):
APG2 AT5G28750 HCF106

Protein translocation > chloroplast > thylakoid membrane SRP insertion system (8):
GDC1, CPSRP54, AT4G30620, ALB3, AT2G24020, CPFTSY, CAO, ALB4

Protein translocation > chloroplast > thylakoid tail-anchored protein insertion system (2):
- AT3G10350 (P-loop containing nucleoside triphosphate hydrolases superfamily protein)
- AT5G60730 (Anion-transporting ATPase)
